# Biosynthesis of various plant secondary metabolites - Polynucleobacter ibericus
KEGG pathway piu00999
Organism: Polynucleobacter ibericus (Prokaryotes > Bacteria > Betaproteobacteria > Polynucleobacter)
Projected from a reference pathway through KEGG orthologs, so not all of it need apply to this organism.
Class: Metabolism > Biosynthesis of other secondary metabolites

Reactions
- L-Methionine => S-Adenosyl-L-methionine. Orthophosphate + Diphosphate + S-Adenosyl-L-methionine <=> ATP + L-Methionine + H2O (R00177, EC 2.5.1.6). Catalysed by S-adenosylmethionine synthetase: AOC20_09310.
- 3-Dehydroshikimate => 3,5-Dehydroshikimate. 3-Dehydroshikimate + NADP+ <=> 3,5-Dehydroshikimate + NADPH + H+ (R12885, EC 1.1.1.25). Catalysed by shikimate dehydrogenase: aroE (AOC20_01160).
